# Amino sugar and nucleotide sugar metabolism - Planococcus maritimus
KEGG pathway pmat00520
Organism: Planococcus maritimus (Prokaryotes > Bacteria > Bacilli > Planococcus)
Derived from the reference map by orthology, which does not show that the pathway is active here.
Class: Metabolism > Carbohydrate metabolism

## UDP-MurNAc biosynthesis, Fru-6P => UDP-MurNAc (module M00995, complete in this genome)
Step 1: D-Fructose 6-phosphate => D-Glucosamine 6-phosphate. L-Glutamine + D-Fructose 6-phosphate <=> L-Glutamate + D-Glucosamine 6-phosphate (R00768, EC 2.6.1.16). Catalysed by glutamine---fructose-6-phosphate transaminase (isomerizing): BBI11_01815.
Step 2: D-Glucosamine 6-phosphate <=> alpha-D-Glucosamine 1-phosphate. alpha-D-Glucosamine 1-phosphate <=> D-Glucosamine 6-phosphate (R02060, EC 5.4.2.10). Catalysed by phosphoglucosamine mutase: BBI11_01810.
Step 3: alpha-D-Glucosamine 1-phosphate => N-Acetyl-alpha-D-glucosamine 1-phosphate. Acetyl-CoA + alpha-D-Glucosamine 1-phosphate <=> CoA + N-Acetyl-alpha-D-glucosamine 1-phosphate (R05332, EC 2.3.1.157). Catalysed by bifunctional UDP-N-acetylglucosamine pyrophosphorylase / glucosamine-1-phosphate N-acetyltransferase: BBI11_01125.
Step 4: N-Acetyl-alpha-D-glucosamine 1-phosphate => UDP-N-acetyl-alpha-D-glucosamine. UTP + N-Acetyl-alpha-D-glucosamine 1-phosphate <=> Diphosphate + UDP-N-acetyl-alpha-D-glucosamine (R00416, EC 2.7.7.23). Catalysed by bifunctional UDP-N-acetylglucosamine pyrophosphorylase / glucosamine-1-phosphate N-acetyltransferase: BBI11_01125.
Step 5: UDP-N-acetyl-alpha-D-glucosamine => UDP-N-acetyl-3-(1-carboxyvinyl)-D-glucosamine. Phosphoenolpyruvate + UDP-N-acetyl-alpha-D-glucosamine <=> UDP-N-acetyl-3-(1-carboxyvinyl)-D-glucosamine + Orthophosphate (R00660, EC 2.5.1.7). Catalysed by UDP-N-acetylglucosamine 1-carboxyvinyltransferase: BBI11_13775, BBI11_13905.
Step 6: UDP-N-acetyl-3-(1-carboxyvinyl)-D-glucosamine => UDP-N-acetylmuramate. UDP-N-acetylmuramate + NAD+ <=> UDP-N-acetyl-3-(1-carboxyvinyl)-D-glucosamine + NADH + H+ (R03191, EC 1.3.1.98). Catalysed by UDP-N-acetylmuramate dehydrogenase: BBI11_03370. Alternatively: UDP-N-acetylmuramate + NADP+ <=> UDP-N-acetyl-3-(1-carboxyvinyl)-D-glucosamine + NADPH + H+ (R03192, EC 1.3.1.98). Catalysed by UDP-N-acetylmuramate dehydrogenase: BBI11_03370.

## UDP-Glc biosynthesis, Glc => UDP-Glc (module M00549, complete in this genome)
Step 1: alpha-D-Glucose => alpha-D-Glucose 6-phosphate. ATP + alpha-D-Glucose <=> ADP + alpha-D-Glucose 6-phosphate (R01786, EC 2.7.1.2). Catalysed by glucokinase: BBI11_05320.
Step 2: alpha-D-Glucose 6-phosphate <=> D-Glucose 1-phosphate. D-Glucose 1-phosphate <=> alpha-D-Glucose 6-phosphate (R00959, EC 5.4.2.2). Catalysed by phosphoglucomutase: BBI11_06050.
Step 3: D-Glucose 1-phosphate <=> UDP-glucose. UTP + D-Glucose 1-phosphate <=> Diphosphate + UDP-glucose (R00289, EC 2.7.7.9). Catalysed by UTP--glucose-1-phosphate uridylyltransferase: BBI11_12410, BBI11_13065.

## UDP-Gal biosynthesis, Gal => UDP-Gal (module M00554, complete in this genome)
Step 1: alpha-D-Galactose => alpha-D-Galactose 1-phosphate. ATP + alpha-D-Galactose <=> ADP + alpha-D-Galactose 1-phosphate (R01092, EC 2.7.1.6). Catalysed by galactokinase: BBI11_04550.
Step 2: alpha-D-Galactose 1-phosphate <=> UDP-alpha-D-galactose. UDP-glucose + alpha-D-Galactose 1-phosphate <=> D-Glucose 1-phosphate + UDP-alpha-D-galactose (R00955, EC 2.7.7.12). Catalysed by UDPglucose--hexose-1-phosphate uridylyltransferase: BBI11_04540.

## UDP-GlcA/GalA biosynthesis, UDP-Glc => UDP-GlcA => UDP-GalA (module M00999, complete in this genome)
Step 1: UDP-glucose => UDP-glucuronate. UDP-glucose + H2O + 2 NAD+ <=> UDP-glucuronate + 2 NADH + 2 H+ (R00286, EC 1.1.1.22). Catalysed by UDPglucose 6-dehydrogenase: BBI11_13075.
Step 2: UDP-glucuronate <=> UDP-D-galacturonate (R01385, EC 5.1.3.6). Catalysed by UDP-glucuronate 4-epimerase: BBI11_13070.

## Further reactions
UDP-glucose <=> UDP-alpha-D-galactose (R00291, EC 5.1.3.2). Catalysed by UDP-glucose 4-epimerase: BBI11_04545.
D-Glucosamine 6-phosphate => D-Fructose 6-phosphate. D-Glucosamine 6-phosphate + H2O <=> D-Fructose 6-phosphate + Ammonia (R00765, EC 3.5.99.6). Catalysed by glucosamine-6-phosphate deaminase: BBI11_04460.
UDP-N-acetyl-alpha-D-glucosamine <=> UDP-N-acetyl-D-mannosamine (R00420, EC 5.1.3.14). Catalysed by UDP-N-acetylglucosamine 2-epimerase (non-hydrolysing): BBI11_13835.
N-Acetyl-D-glucosamine 6-phosphate => D-Glucosamine 6-phosphate. N-Acetyl-D-glucosamine 6-phosphate + H2O <=> D-Glucosamine 6-phosphate + Acetate (R02059, EC 3.5.1.25). Catalysed by N-acetylglucosamine-6-phosphate deacetylase: BBI11_04455.
N-Acetyl-D-glucosamine => N-Acetyl-D-glucosamine 6-phosphate. Protein N(pi)-phospho-L-histidine + N-Acetyl-D-glucosamine <=> Protein histidine + N-Acetyl-D-glucosamine 6-phosphate (R05199, EC 2.7.1.193). Catalysed by N-acetylglucosamine PTS system EIICBA or EIICB component: BBI11_04450.
Chitobiose => N-Acetyl-D-glucosamine. Chitobiose + H2O <=> 2 N-Acetyl-D-glucosamine (R00022, EC 3.2.1.52). Catalysed by hexosaminidase: BBI11_09015.
alpha-D-Glucose 6-phosphate <=> beta-D-Fructose 6-phosphate (R02740, EC 5.3.1.9). Catalysed by glucose-6-phosphate isomerase: BBI11_05350.
alpha-D-Glucose 6-phosphate <=> D-Fructose 6-phosphate (R13199, EC 5.3.1.9). Catalysed by glucose-6-phosphate isomerase: BBI11_05350.
D-Glucose 1-phosphate <=> ADP-glucose. ATP + D-Glucose 1-phosphate <=> Diphosphate + ADP-glucose (R00948, EC 2.7.7.27). Catalysed by glucose-1-phosphate adenylyltransferase: BBI11_02580, BBI11_02585.
D-Fructose => D-Fructose 6-phosphate. ATP + D-Fructose <=> ADP + D-Fructose 6-phosphate (R00760, EC 2.7.1.4). Catalysed by fructokinase: BBI11_13380, BBI11_14970.
D-Glucose => alpha-D-Glucose 6-phosphate. Protein N(pi)-phospho-L-histidine + D-Glucose <=> Protein histidine + alpha-D-Glucose 6-phosphate (R02738, EC 2.7.1.199). Catalysed by glucose PTS system EIICBA or EIICB component: BBI11_04440.

## Other genes on the map
BBI11_13645: UDP-N-acetyl-D-mannosamine dehydrogenase [K02472; EC 1.1.1.336]
BBI11_12540: hypothetical protein [K02474; EC 1.1.1.136, 1.1.1.-]

## Compounds on the reference map, across all species
UDP-glucose; D-Glucose; UDP-N-acetyl-alpha-D-glucosamine; UDP-alpha-D-galactose; D-Fructose 6-phosphate; D-Fructose; GDP-mannose; D-Glucose 1-phosphate; CMP-N-acetylneuraminate; N-Acetyl-D-glucosamine; D-Mannose; UDP-glucuronate; D-Xylose; UDP-D-xylose; D-Glucuronate; UDP-N-acetyl-D-galactosamine; D-Arabinose; L-Arabinose; alpha-D-Glucose; N-Acetylneuraminate; D-Mannose 6-phosphate; GDP-L-fucose; D-Glucosamine; D-Galacturonate; D-Glucosamine 6-phosphate; N-Acetyl-D-glucosamine 6-phosphate; GDP-glucose; alpha-D-Galactose 1-phosphate; Chitin; ADP-glucose; CDP-glucose; UDP-D-galacturonate; D-Mannose 1-phosphate; N-Acetyl-D-mannosamine; alpha-D-Glucose 6-phosphate; Pectin; Chitosan; UDP-L-arabinose; GDP-D-mannuronate; alpha-D-Galactose; Ferricytochrome b5; Ferrocytochrome b5; L-Fucose; UDP-N-acetylmuramate; N-Acetyl-D-galactosamine; UDP-N-acetyl-D-mannosamine; CDP-4-dehydro-6-deoxy-D-glucose; GDP-4-dehydro-6-deoxy-D-mannose; UDP-apiose; Chitobiose; CDP-abequose; UDP-L-rhamnose; GDP-L-galactose; 1,4-beta-D-Xylan; Arabinan; N-Acetylmuramate; GDP-6-deoxy-D-talose; L-Fucose 1-phosphate; GDP-6-deoxy-D-mannose; N-Glycoloyl-neuraminate; CDP-3,6-dideoxy-D-glucose; CDP-3,6-dideoxy-D-mannose; CMP-N-glycoloylneuraminate; UDP-alpha-D-galactofuranose; beta-L-Arabinose 1-phosphate; 1-Phospho-alpha-D-galacturonate; UDP-4-dehydro-6-deoxy-D-glucose; N-Acetyl-D-mannosamine 6-phosphate; CDP-4-dehydro-3,6-dideoxy-D-glucose; N-Acetyl-alpha-D-glucosamine 1-phosphate; UDP-N-acetyl-2-amino-2-deoxy-D-glucuronate; UDP-2-acetamido-4-dehydro-2,6-dideoxyglucose; UDP-2-acetamido-4-amino-2,4,6-trideoxy-alpha-D-glucose; UDP-N-acetyl-3-(1-carboxyvinyl)-D-glucosamine; D-Glucuronate 1-phosphate; D-Glucosaminide; alpha-D-Glucosamine 1-phosphate; UDP-N-acetyl-D-mannosaminouronate; N-Acetylneuraminate 9-phosphate; D-Galactosamine 6-phosphate; UDP-6-sulfoquinovose; UDP-N-acetyl-D-galactosaminuronic acid; GDP-L-gulose; UDP-L-Ara4N; UDP-L-Ara4FN; UDP-L-Ara4O; Undecaprenyl phosphate alpha-L-Ara4FN; Undecaprenyl phosphate alpha-L-Ara4N; alpha-D-Arabinopyranose 1-phosphate; N-Acetylmuramic acid 6-phosphate; GDP-D-arabinopyranose; CDP-4-dehydro-3,6-dideoxy-D-glucose epimer; CDP-ascarylose; UDP-4-keto-rhamnose; N-Acetyl-alpha-D-galactosamine 1-phosphate; UDP-L-arabinofuranose; UDP-2,3-diacetamido-2,3-dideoxy-alpha-D-glucuronate; UDP-2,3-diacetamido-2,3-dideoxy-alpha-D-mannuronate; 1,6-Anhydro-N-acetyl-beta-muramate; UDP-2-acetamido-2,6-dideoxy-beta-L-arabino-hexos-4-ulose; UDP-4-amino-4,6-dideoxy-N-acetyl-beta-L-altrosamine; UDP-2,4-bis(acetamido)-2,4,6-trideoxy-beta-L-altropyranose; 2,4-Bis(acetamido)-2,4,6-trideoxy-beta-L-altropyranose; Pseudaminic acid; CMP-pseudaminic acid; UDP-N,N'-diacetylbacillosamine; UDP-2-acetamido-3-amino-2,3-dideoxy-alpha-D-glucuronate; UDP-2-acetamido-2-deoxy-alpha-D-ribo-hex-3-uluronate; N,N'-Diacetyllegionaminate; CMP-N,N'-diacetyllegionaminate; 2,4-Diacetamido-2,4,6-trideoxy-D-mannopyranose; GDP-4-amino-4,6-dideoxy-alpha-D-mannose; GDP-4-acetamido-4,6-dideoxy-alpha-D-mannose; 3-Deoxy-D-glycero-D-galacto-non-2-ulopyranosonate; N-Acetylmuramic acid alpha-1-phosphate; 3-Deoxy-D-glycero-D-galacto-non-2-ulopyranosonate 9-phosphate; CMP-3-deoxy-D-glycero-D-galacto-non-2-ulopyranosonate; alpha-D-Galactosamine 1-phosphate

## Modules complete in this genome
UDP-Glc biosynthesis, Glc => UDP-Glc (M00549)
UDP-Gal biosynthesis, Gal => UDP-Gal (M00554)
UDP-GlcNAc biosynthesis, prokaryotes, Fru-6P => UDP-GlcNAc (M00909)
UDP-MurNAc biosynthesis, Fru-6P => UDP-MurNAc (M00995)
UDP-GlcA/GalA biosynthesis, UDP-Glc => UDP-GlcA => UDP-GalA (M00999)

## Related pathways
Glycolysis / Gluconeogenesis; Pentose and glucuronate interconversions; Fructose and mannose metabolism; Galactose metabolism; Ascorbate and aldarate metabolism; Starch and sucrose metabolism; Peptidoglycan biosynthesis
